heme a biosynthesis

Organism: Brassica rapa FPsc
Source: Brapa_FPscCyc table of 20180702 (computationally predicted pathway/genome database)

Identifier: PWY-7856
Pathway class: Heme Biosynthesis
Linked pathways: protoheme -> heme b biosynthesis II (oxygen-independent) -> heme b biosynthesis I (aerobic)
Evidence in the reference record: experimental

Reactions in order:
1. protoheme + (2E,6E)-farnesyl diphosphate + H2O => ferroheme o + diphosphate (EC 2.5.1.141; HEMEOSYN-RXN)
   enzyme: heme o biosynthesis, encoded by Brara.D02697, Brara.E00438
2. ferroheme o + H2O + an oxidized electron carrier => ferroheme i + a reduced two electron carrier (RXN-18428)
   no enzyme is linked to this step in the database
3. ferroheme i + H2O + an oxidized electron carrier => hydroxyferroheme i + a reduced two electron carrier (RXN-18430)
   no enzyme is linked to this step in the database
4. hydroxyferroheme i => ferroheme a + H2O (RXN-18431; spontaneous)

Genes (2): Brara.D02697, Brara.E00438
